Organism: Citrus clementina
Source: MapMan bin assignment (PLAZA 5.0)

Genes assigned to this bin (1):
- LOC18046864 (nuclear pore complex protein NUP62)

MapMan bin: Protein translocation > nucleus > nucleocytoplasmic transport > nuclear pore complex (NPC) > central subcomplex > nucleoporin (NUP62)
Identifier: 23.5.1.1.6.2
Parent bin: Protein translocation > nucleus > nucleocytoplasmic transport > nuclear pore complex (NPC) > central subcomplex
